Organism: Pisum sativum
Source: MapMan bin assignment (PLAZA 5.0)

Regulatory phosphorylation (5):
Psat5g075880, Psat5g153360, Psat3g118440, Psat2g073080, Psat2g190920

Non-photochemical quenching (10):
Psat0s1281g0080, Psat1g051920, Psat2g015280, Psat2g068960, Psat2g167360, Psat3g005000, Psat3g008240, Psat3g012680, Psat5g087360, Psat5g144480

Thylakoid grana stacking (5):
Psat0s3211g0080, Psat2g082560, Psat5g207080, Psat7g112120, Psat7g250040

Factor activities (6):
Psat7g051440, Psat1g013000, Psat0s236g0160, Psat6g219680, Psat6g239080, Psat4g037320

MapMan bin: Photosynthesis > photophosphorylation > photosystem II > photosynthetic acclimation
Identifier: 1.1.1.5
Parent bin: Photosynthesis > photophosphorylation > photosystem II
Child terms with annotated genes: Photosynthesis > photophosphorylation > photosystem II > photosynthetic acclimation > regulatory phosphorylation (5); Photosynthesis > photophosphorylation > photosystem II > photosynthetic acclimation > non-photochemical quenching (NPQ) (10); Photosynthesis > photophosphorylation > photosystem II > photosynthetic acclimation > thylakoid grana stacking (5); Photosynthesis > photophosphorylation > photosystem II > photosynthetic acclimation > acclimation factor activities (6)
